Organism: Utricularia gibba
Source: MapMan bin assignment (PLAZA 5.0)

Genes assigned to this bin (16):
unitig_0.g2625, unitig_22.g5163, unitig_26.g9517, unitig_26.g9698, unitig_26.g9965, unitig_52.g17314, unitig_52.g17395, unitig_52.g17673, unitig_578.g16717, unitig_60.g25513, unitig_62.g23650, unitig_62.g23951, unitig_744.g24424, unitig_749.g13731, unitig_899.g14868, unitig_899.g15224

MapMan bin: Vesicle trafficking > post-Golgi trafficking > vesicle tethering > RAB-GTPase activation > RAB-GTPase-activating protein (RAB-GAP)
Identifier: 22.3.4.2.1
Parent bin: Vesicle trafficking > post-Golgi trafficking > vesicle tethering > RAB-GTPase activation
